Organism: Euzebyella marina RN62, genome GCF_003687485.1 (Bacteroidota); 21 of 21 orthologous groups of one pathway present.

- RpsA, Ribosomal protein S1 (COG0539): D1013_RS07120 (WP_121848202.1, 610 aa)
- RpsB, Ribosomal protein S2 (COG0052): D1013_RS03730 (WP_121847607.1, 350 aa)
- RpsC, Ribosomal protein S3 (COG0092): D1013_RS17220 (WP_121850005.1, 239 aa)
- RpsD, Ribosomal protein S4 or related protein (COG0522): D1013_RS17125 (WP_121849989.1, 201 aa)
- RpsE, Ribosomal protein S5 (COG0098): D1013_RS17165 (WP_121849995.1, 174 aa)
- RpsF, Ribosomal protein S6 (COG0360): D1013_RS10910 (WP_121848861.1, 112 aa)
- RpsG, Ribosomal protein S7 (COG0049): D1013_RS17265 (WP_121850013.1, 158 aa)
- RpsH, Ribosomal protein S8 (COG0096): D1013_RS17180 (WP_121849998.1, 132 aa)
- RpsI, Ribosomal protein S9 (COG0103): D1013_RS03735 (WP_121847608.1, 128 aa)
- RpsJ, Ribosomal protein S10 (COG0051): D1013_RS17255 (WP_007094989.1, 101 aa)
- RpsK, Ribosomal protein S11 (COG0100): D1013_RS17130 (WP_121849990.1, 134 aa)
- RpsL, Ribosomal protein S12 (COG0048): D1013_RS17270 (WP_010519393.1, 124 aa)
- RpsM, Ribosomal protein S13 (COG0099): D1013_RS17135 (WP_121849991.1, 124 aa)
- RpsN, Ribosomal protein S14 (COG0199): D1013_RS17185 (WP_121849999.1, 89 aa)
- RpsO, Ribosomal protein S15P/S13E (COG0184): D1013_RS05865 (WP_121847980.1, 89 aa)
- RpsP, Ribosomal protein S16 (COG0228): D1013_RS18420 (WP_121850226.1, 182 aa)
- RpsQ, Ribosomal protein S17 (COG0186): D1013_RS17205 (WP_121850002.1, 86 aa)
- RpsR, Ribosomal protein S18 (COG0238): D1013_RS10915 (WP_121848862.1, 98 aa)
- RpsS, Ribosomal protein S19 (COG0185): D1013_RS17230 (WP_121850007.1, 92 aa)
- RpsT, Ribosomal protein S20 (COG0268): D1013_RS16415 (WP_121849862.1, 83 aa)
- RpsU, Ribosomal protein S21 (COG0828): D1013_RS06415 (WP_121848080.1, 64 aa)

Pathway or system: Ribosome 30S subunit.
